Organism: Eragrostis curvula
Source: MapMan bin assignment (PLAZA 5.0)

Genes assigned to this bin (2):
- EJB05_07249
- EJB05_07250

MapMan bin: RNA processing > pre-mRNA splicing > U2-type-intron-specific major spliceosome > U2 small nuclear ribonucleoprotein particle (snRNP) > splicing factor 3A complex > component SF3A2
Identifier: 16.2.1.2.3.2
Parent bin: RNA processing > pre-mRNA splicing > U2-type-intron-specific major spliceosome > U2 small nuclear ribonucleoprotein particle (snRNP) > splicing factor 3A complex
